Lipopolysaccharide biosynthesis in unclassified Lachnospiraceae (metagenomic species pangenome msp_0514)
Subsystem of Gut microbiome atlas model msp_0514, a genome-scale metabolic model of unclassified Lachnospiraceae (metagenomic species pangenome msp_0514). It holds 3 reactions.
The model file names no subsystems; reactions are grouped by the subsystem or pathway that their identifiers have in BiGG, VMH, KEGG or MetaCyc, so a group may be only a fragment of its pathway.

1. CTP:3-deoxy-D-manno-octulosonate cytidylyltransferase (rxn02405), EC 2.7.7.38
   CTP + KDO -> PPi + CMP-KDO  (cytosol)

2. UDP-3-O-(3-hydroxymyristoyl)glucosamine acyltransferase (rxn06723), EC 2.3.1.-
   UDP-3-O-(beta-hydroxymyristoyl)-D-glucosamine + HMA -> H+ + UDP-2,3-bis(3-hydroxytetradecanoyl)glucosamine + ACP  (cytosol)

3. Endotoxin Synthesis (myristoyl transferase) (rxn06848), EC 2.3.1.-
   Lauroyl-KDO2-lipid IV(A) + Myristoyl-ACP -> kdo2-lipid a + ACP  (cytosol)